Riboflavin biosynthesis in Bimuria novae-zelandiae CBS 107.79

Class: Cofactor biosynthesis. Proteins placed by automatic annotation (unreviewed entries).

Sub-pathway: riboflavin from 2-hydroxy-3-oxobutyl phosphate and 5-amino-6-(D-ribitylamino)uracil
Step 1 of 2: 6,7-dimethyl-8-ribityllumazine synthase (EC 2.5.1.78). Genes: BU23DRAFT_553747 (A0A6A5VGA6)
  (2S)-2-hydroxy-3-oxobutyl phosphate + 5-amino-6-(D-ribitylamino)uracil = 6,7-dimethyl-8-(1-D-ribityl)lumazine + phosphate + 2 H2O + H(+) [RHEA:26152]

Not placed at a step:
Other members. Genes: BU23DRAFT_559648 (A0A6A5URR6)
